Apoptotic factor-mediated response

Organism: Schizosaccharomyces pombe
Source: Reactome R-SPO-111471

Inferred computationally, by protein orthology, from the curated human pathway; names of forms and residue numbers follow that pathway's proteins.

References, PMID: 12042762, 15077149

Part of: Intrinsic Pathway for Apoptosis
Sub-pathways:
- SMAC, XIAP-regulated apoptotic response
- Release of apoptotic factors from the mitochondria

Members (sub-pathways included) (5): bir1, cyc1, spn1, spn4, spn6